Organism: Trifolium pratense
Source: MapMan bin assignment (PLAZA 5.0)

Genes assigned to this bin (1):
- TPR.G29998

MapMan bin: RNA biosynthesis > RNA polymerase II-dependent transcription > transcription co-activation > SAGA complex > SPT recruitment module > component SPT20/ADA5
Identifier: 15.3.4.3.3.3
Parent bin: RNA biosynthesis > RNA polymerase II-dependent transcription > transcription co-activation > SAGA complex > SPT recruitment module
